# Cellular respiration > tricarboxylic acid cycle > succinate dehydrogenase complex > components > membrane-anchor component SDH4

Organism: Arabidopsis thaliana
Source: MapMan bin assignment (MapMan store resource 532)

Genes assigned to this bin (1):
- SDH4 (succinate dehydrogenase subunit 4)

Identifier: 2.3.6.1.4
Parent bin: Cellular respiration > tricarboxylic acid cycle > succinate dehydrogenase complex > components
